Lipid IV(A) biosynthesis in Martelella endophytica

Class: Glycolipid biosynthesis. Proteins placed by automatic annotation (unreviewed entries).

Sub-pathway: lipid IV(A) from (3R)-3-hydroxytetradecanoyl-[acyl-carrier-protein] and UDP-N-acetyl-alpha-D-glucosamine
Step 2 of 6: UDP-3-O-acyl-N-acetylglucosamine deacetylase (EC 3.5.1.108). Genes: lpxC (TM49_18220, A0A0D5LT62)
  a UDP-3-O-[(3R)-3-hydroxyacyl]-N-acetyl-alpha-D-glucosamine + H2O = a UDP-3-O-[(3R)-3-hydroxyacyl]-alpha-D-glucosamine + acetate [RHEA:67816]
Step 6 of 6: tetraacyldisaccharide 4'-kinase (EC 2.7.1.130). Genes: lpxK (TM49_21735, A0A0D5LU00)
  a lipid A disaccharide + ATP = a lipid IVA + ADP + H(+) [RHEA:67840]
